Pathway: Aminoacyl-tRNA biosynthesis - Clostridium tagluense
KEGG pathway ctag00970
Organism: Clostridium tagluense (Prokaryotes > Bacteria > Clostridia > Clostridium)
Derived from the reference map by orthology, which does not show that the pathway is active here.
Class: Genetic Information Processing > Translation

## Reactions
L-Tyrosine => L-Tyrosyl-tRNA(Tyr). ATP + L-Tyrosine + tRNA(Tyr) <=> AMP + Diphosphate + L-Tyrosyl-tRNA(Tyr) (R02918, EC 6.1.1.1). Catalysed by tyrosyl-tRNA synthetase: tyrS (LL095_10500), tyrS (LL095_19295).
L-Alanine => L-Alanyl-tRNA. ATP + L-Alanine + tRNA(Ala) <=> AMP + Diphosphate + L-Alanyl-tRNA (R03038, EC 6.1.1.7). Catalysed by alanyl-tRNA synthetase: LL095_07540, alaS (LL095_13325).
L-Arginine => L-Arginyl-tRNA(Arg). ATP + L-Arginine + tRNA(Arg) <=> AMP + Diphosphate + L-Arginyl-tRNA(Arg) (R03646, EC 6.1.1.19). Catalysed by arginyl-tRNA synthetase: argS (LL095_16545).
L-Aspartate => L-Aspartyl-tRNA(Asn). ATP + L-Aspartate + tRNA(Asn) <=> AMP + Diphosphate + L-Aspartyl-tRNA(Asn) (R03647, EC 6.1.1.23). Catalysed by nondiscriminating aspartyl-tRNA synthetase: aspS (LL095_02340), aspS (LL095_04945).
L-Asparagine => L-Asparaginyl-tRNA(Asn). ATP + L-Asparagine + tRNA(Asn) <=> AMP + Diphosphate + L-Asparaginyl-tRNA(Asn) (R03648, EC 6.1.1.22). Catalysed by asparaginyl-tRNA synthetase: asnS (LL095_04855).
L-Cysteine => L-Cysteinyl-tRNA(Cys). ATP + L-Cysteine + tRNA(Cys) <=> AMP + Diphosphate + L-Cysteinyl-tRNA(Cys) (R03650, EC 6.1.1.16). Catalysed by cysteinyl-tRNA synthetase: cysS (LL095_04935).
L-Glutamine => Glutaminyl-tRNA. ATP + L-Glutamine + tRNA(Gln) <=> AMP + Diphosphate + Glutaminyl-tRNA (R03652, EC 6.1.1.18). Catalysed by glutaminyl-tRNA synthetase: LL095_20185.
Glutaminyl-tRNA => L-Glutamyl-tRNA(Gln). Glutaminyl-tRNA + L-Glutamate + Orthophosphate + ADP <=> L-Glutamyl-tRNA(Gln) + L-Glutamine + ATP + H2O (R03905, EC 6.3.5.7). Catalysed by glutamyl-tRNA(Gln) amidotransferase subunit D: gatD (LL095_12825).
Glycine => Glycyl-tRNA(Gly). ATP + Glycine + tRNA(Gly) <=> AMP + Diphosphate + Glycyl-tRNA(Gly) (R03654, EC 6.1.1.14). Catalysed by glycyl-tRNA synthetase: LL095_21190.
L-Histidine => L-Histidyl-tRNA(His). ATP + L-Histidine + tRNA(His) <=> AMP + Diphosphate + L-Histidyl-tRNA(His) (R03655, EC 6.1.1.21). Catalysed by histidyl-tRNA synthetase: hisS (LL095_13365), hisS (LL095_13735).
L-Isoleucine => L-Isoleucyl-tRNA(Ile). ATP + L-Isoleucine + tRNA(Ile) <=> AMP + Diphosphate + L-Isoleucyl-tRNA(Ile) (R03656, EC 6.1.1.5). Catalysed by isoleucyl-tRNA synthetase: ileS (LL095_00325).
L-Leucine => L-Leucyl-tRNA. ATP + L-Leucine + tRNA(Leu) <=> AMP + Diphosphate + L-Leucyl-tRNA (R03657, EC 6.1.1.4). Catalysed by leucyl-tRNA synthetase: leuS (LL095_19265).
L-Lysine => L-Lysyl-tRNA. ATP + L-Lysine + tRNA(Lys) <=> AMP + Diphosphate + L-Lysyl-tRNA (R03658, EC 6.1.1.6). Catalysed by lysyl-tRNA synthetase, class II: lysS (LL095_09470), lysS (LL095_21200).
L-Methionine => L-Methionyl-tRNA. ATP + L-Methionine + tRNA(Met) <=> AMP + Diphosphate + L-Methionyl-tRNA (R03659, EC 6.1.1.10). Catalysed by methionyl-tRNA synthetase: metG (LL095_00245).
L-Methionyl-tRNA + 10-Formyltetrahydrofolate <=> Tetrahydrofolate + N-Formylmethionyl-tRNA (R03940, EC 2.1.2.9). Catalysed by methionyl-tRNA formyltransferase: fmt (LL095_14480), fmt (LL095_23820).
L-Phenylalanine => L-Phenylalanyl-tRNA(Phe). ATP + L-Phenylalanine + tRNA(Phe) <=> AMP + Diphosphate + L-Phenylalanyl-tRNA(Phe) (R03660, EC 6.1.1.20). Catalysed by phenylalanyl-tRNA synthetase alpha chain: pheS (LL095_17085); phenylalanyl-tRNA synthetase beta chain: pheT (LL095_17080).
L-Proline => L-Prolyl-tRNA(Pro). ATP + L-Proline + tRNA(Pro) <=> AMP + Diphosphate + L-Prolyl-tRNA(Pro) (R03661, EC 6.1.1.15). Catalysed by prolyl-tRNA synthetase: proS (LL095_01020), LL095_21050.
L-Serine => L-Seryl-tRNA(Ser). ATP + L-Serine + tRNA(Ser) <=> AMP + Diphosphate + L-Seryl-tRNA(Ser) (R03662, EC 6.1.1.11). Catalysed by seryl-tRNA synthetase: serS (LL095_06190), serS (LL095_22655).
L-Threonine => L-Threonyl-tRNA(Thr). ATP + L-Threonine + tRNA(Thr) <=> AMP + Diphosphate + L-Threonyl-tRNA(Thr) (R03663, EC 6.1.1.3). Catalysed by threonyl-tRNA synthetase: thrS (LL095_20180), thrS (LL095_22360).
L-Tryptophan => L-Tryptophanyl-tRNA(Trp). ATP + L-Tryptophan + tRNA(Trp) <=> AMP + Diphosphate + L-Tryptophanyl-tRNA(Trp) (R03664, EC 6.1.1.2). Catalysed by tryptophanyl-tRNA synthetase: trpS (LL095_19345).
L-Valine => L-Valyl-tRNA(Val). ATP + L-Valine + tRNA(Val) <=> AMP + Diphosphate + L-Valyl-tRNA(Val) (R03665, EC 6.1.1.9). Catalysed by valyl-tRNA synthetase: LL095_17245.
L-Aspartate => L-Aspartyl-tRNA(Asp). tRNA(Asp) + L-Aspartate + ATP <=> L-Aspartyl-tRNA(Asp) + Diphosphate + AMP (R05577, EC 6.1.1.12, 6.1.1.23). Catalysed by aspartyl-tRNA synthetase: aspS (LL095_13730); nondiscriminating aspartyl-tRNA synthetase: aspS.
L-Glutamate => L-Glutamyl-tRNA(Glu). tRNA(Glu) + L-Glutamate + ATP <=> L-Glutamyl-tRNA(Glu) + Diphosphate + AMP (R05578, EC 6.1.1.17). Catalysed by glutamyl-tRNA synthetase: gltX (LL095_05690).
L-Serine => L-Seryl-tRNA(Sec). ATP + L-Serine + tRNA(Sec) <=> AMP + Diphosphate + L-Seryl-tRNA(Sec) (R08218, EC 6.1.1.11). Catalysed by seryl-tRNA synthetase: serS.
L-Seryl-tRNA(Sec) => L-Selenocysteinyl-tRNA(Sec). L-Seryl-tRNA(Sec) + Selenophosphoric acid <=> L-Selenocysteinyl-tRNA(Sec) + Orthophosphate (R08219, EC 2.9.1.1). Catalysed by L-seryl-tRNA(Ser) seleniumtransferase: selA (LL095_15725).

## Other genes on the map
LL095_22665: tRNA-Ser [K14233]
LL095_22675: tRNA-Ser [K14233]
LL095_00950: tRNA-Val [K14237]
